CDP-diacylglycerol biosynthesis in Aeromicrobium piscarium

Class: Phospholipid metabolism. Proteins placed by automatic annotation (unreviewed entries).

Sub-pathway: CDP-diacylglycerol from sn-glycerol 3-phosphate
Step 3 of 3: phosphatidate cytidylyltransferase (EC 2.7.7.41). Genes: FNM00_03075 (A0A554SGF0)
  a 1,2-diacyl-sn-glycero-3-phosphate + CTP + H(+) = a CDP-1,2-diacyl-sn-glycerol + diphosphate [RHEA:16229]
